A KEGG organism pathway
Organism: Panthera tigris altaica (Amur tiger) (Eukaryotes > Animals > Mammals > Carnivora)
Projected from a reference pathway through KEGG orthologs, so not all of it need apply to this organism.

## Reactions
- Phosphatidylcholine => Linoleate. Phosphatidylcholine + H2O <=> 1-Acyl-sn-glycero-3-phosphocholine + Linoleate (R07064, EC 3.1.1.4). Catalysed by secretory phospholipase A2: PLA2G3 (102951081), PLA2G2C (102955993), PLA2G2F (102956283), PLA2G2D (102956556), PLA2G5 (102957111), PLA2G2E (102957589), PLA2G1B (102958779), PLA2G12B (102969127), 102970253; phospholipase B1, membrane-associated: PLB1 (102970451); cytosolic phospholipase A2: PLA2G4A (102948969), PLA2G4B (102959018), PLA2G4E (102959667), PLA2G4F (102959937), PLA2G4D (102964036); calcium-independent phospholipase A2: PLA2G6 (102968751); HRAS-like suppressor 3: PLA2G16 (102962180).
- Linoleate => 9(10)-EpOME. Linoleate + Oxygen + NADPH + H+ <=> 9(10)-EpOME + NADP+ + H2O (R07055, EC 1.14.14.1, 1.14.14.-). Catalysed by cytochrome P450 family 1 subfamily A2: 102966939; cytochrome P450 family 2 subfamily C: 102957879, 102958169; cytochrome P450 family 2 subfamily E1: 102969051; cytochrome P450 family 2 subfamily J: 102958105; cytochrome P450 family 3 subfamily A: CYP3A131 (102957386), 102957670.
- Linoleate => 12(13)-EpOME. Linoleate + Oxygen + NADPH + H+ <=> 12(13)-EpOME + NADP+ + H2O (R07056, EC 1.14.14.1, 1.14.14.-). Catalysed by cytochrome P450 family 1 subfamily A2: 102966939; cytochrome P450 family 2 subfamily C: 102957879, 102958169; cytochrome P450 family 2 subfamily E1: 102969051; cytochrome P450 family 2 subfamily J: 102958105; cytochrome P450 family 3 subfamily A: CYP3A131, 102957670.

This pathway is Linoleic acid metabolism - Panthera tigris altaica (Amur tiger).
KEGG pathway ptg00591
Class: Metabolism > Lipid metabolism
